Model Exported from COBRA Toolbox (emilpaulitz/PCM): MetaCyc:thiazole component of thiamine diphosphate biosynthesis III
Organism: Adiantum capillus-veneris
3 reactions and 1 gene.

- NAD+ + Glycine + H+, proton + [Protein]-L-cysteine → 3 H2O, water + ADP-5-ethyl-4-methylthiazole-2-carboxylate + Nicotinamide + [Protein]-dehydroalanine in the chloroplast. NAD+:glycine ADP-D-ribosyltransferase (dehydroalanine-producing) (EC 2.4.2.60), encoded by At5g54770. KEGG R10685; MetaNetX MNXR139808.
- H2O, water + ADP-5-ethyl-4-methylthiazole-2-carboxylate ⇌ Adenosine 5-monophosphate + 2 H+, proton + 2-(2-Carboxy-4-methylthiazol-5-yl)ethyl phosphate in the chloroplast. R10711, encoded by At5g54770. KEGG R10711; MetaNetX MNXR139812.
- H+, proton + Hydrosulfide + [Protein]-dehydroalanine → [Protein]-L-cysteine in the chloroplast. unknown reaction; added to make thiamine phostphate biosynthesis possible, no gene assigned.